EMBL GEMs Nocardia terpenica IFM 0406: Glycine, serine and threonine metabolism
Organism: Nocardia terpenica IFM 0406
3 reactions and 4 genes.
The model file names no subsystems; reactions are grouped by the subsystem or pathway that their identifiers have in BiGG, VMH, KEGG or MetaCyc, so a group may be only a fragment of its pathway.

reaction | equation | compartment | EC | gene rule | PMID
BETALDHx: Betaine-aldehyde dehydrogenase | Betaine aldehyde + H2O + Nicotinamide adenine dinucleotide => Glycine betaine + 2 H+ + Nicotinamide adenine dinucleotide - reduced | cytosol | 1.2.1.8 | WP_067578260.1 or WP_067583268.1 | -
CYS: L-cysteine | Hydrogen sulfide + L-Serine => L-Cysteine + H2O | cytosol | 4.2.1.22 | WP_067578038.1 | -
GCCa: Glycine-cleavage complex | Glycine + H+ + Lipoylprotein => CO2 + S Aminomethyldihydrolipoylprotein | cytosol | 1.4.4.2 | WP_067589884.1 | -